DNA damage response > DNA damage sensing and signalling > DNA damage checkpoint activation > 9-1-1 DNA damage sensor complex > component RAD9
Avicennia marina, MapMan bin assignment (PLAZA 5.0)

Identifier: 14.1.3.2.1
Parent bin: DNA damage response > DNA damage sensing and signalling > DNA damage checkpoint activation > 9-1-1 DNA damage sensor complex

Genes assigned to this bin (1):
- MSTRG.20421
